Lipoprotein biosynthesis (diacylglyceryl transfer) in Paracidovorax wautersii

Class: Protein modification. Proteins placed by automatic annotation (unreviewed entries).

Member: phosphatidylglycerol--prolipoprotein diacylglyceryl transferase (EC 2.5.1.145). Genes: lgt (SAMN04489711_111129, A0A1I2FPQ2)
  L-cysteinyl-[prolipoprotein] + a 1,2-diacyl-sn-glycero-3-phospho-(1'-sn-glycerol) = an S-1,2-diacyl-sn-glyceryl-L-cysteinyl-[prolipoprotein] + sn-glycerol 1-phosphate + H(+) [RHEA:56712]
